# Pantothenate and CoA biosynthesis - Paraburkholderia caribensis
KEGG pathway bcai00770
Organism: Paraburkholderia caribensis (Prokaryotes > Bacteria > Betaproteobacteria > Paraburkholderia)
Genes are placed on KEGG's reference pathway by orthology. The organism may not use every step.
Class: Metabolism > Metabolism of cofactors and vitamins

## Pantothenate biosynthesis, valine/L-aspartate => pantothenate (module M00119, complete in this genome)
1. L-Valine <=> 3-Methyl-2-oxobutanoic acid. L-Valine + 2-Oxoglutarate <=> 3-Methyl-2-oxobutanoic acid + L-Glutamate (R01214, EC 2.6.1.42). Catalysed by branched-chain amino acid aminotransferase: K788_0006735.
2. 3-Methyl-2-oxobutanoic acid => 2-Dehydropantoate. 5,10-Methylenetetrahydrofolate + 3-Methyl-2-oxobutanoic acid + H2O <=> Tetrahydrofolate + 2-Dehydropantoate (R01226, EC 2.1.2.11). Catalysed by 3-methyl-2-oxobutanoate hydroxymethyltransferase: K788_0004865.
3. 2-Dehydropantoate <=> (R)-Pantoate. (R)-Pantoate + NADP+ <=> 2-Dehydropantoate + NADPH + H+ (R02472, EC 1.1.1.169). Catalysed by 2-dehydropantoate 2-reductase: K788_0005256, K788_0008147, K788_0005088, K788_00016400, K788_0000584, K788_0000337, K788_0001605.
4. New starting compound: L-Aspartate => beta-Alanine. L-Aspartate <=> beta-Alanine + CO2 (R00489, EC 4.1.1.11). Catalysed by aspartate 1-decarboxylase: K788_00040505.
5. (R)-Pantoate + beta-Alanine => Pantothenate. ATP + (R)-Pantoate + beta-Alanine <=> AMP + Diphosphate + Pantothenate (R02473, EC 6.3.2.1). Catalysed by pantoate--beta-alanine ligase: K788_00040510.

## Coenzyme A biosynthesis, pantothenate => CoA (module M00120, complete in this genome)
1. Pantothenate => D-4'-Phosphopantothenate. ATP + Pantothenate <=> ADP + D-4'-Phosphopantothenate (R03018, EC 2.7.1.33). Catalysed by type III pantothenate kinase: K788_0004117.
2. D-4'-Phosphopantothenate => (R)-4'-Phosphopantothenoyl-L-cysteine. CTP + D-4'-Phosphopantothenate + L-Cysteine <=> CMP + Diphosphate + (R)-4'-Phosphopantothenoyl-L-cysteine (R04231, EC 6.3.2.5). Catalysed by phosphopantothenoylcysteine decarboxylase / phosphopantothenate---cysteine ligase: K788_0005887.
3. (R)-4'-Phosphopantothenoyl-L-cysteine => Pantetheine 4'-phosphate. (R)-4'-Phosphopantothenoyl-L-cysteine <=> Pantetheine 4'-phosphate + CO2 (R03269, EC 4.1.1.36). Catalysed by phosphopantothenoylcysteine decarboxylase / phosphopantothenate---cysteine ligase: K788_0005887.
4. Pantetheine 4'-phosphate <=> Dephospho-CoA. ATP + Pantetheine 4'-phosphate <=> Diphosphate + Dephospho-CoA (R03035, EC 2.7.7.3). Catalysed by pantetheine-phosphate adenylyltransferase: K788_0004027.
5. Dephospho-CoA => CoA. ATP + Dephospho-CoA <=> ADP + CoA (R00130, EC 2.7.1.24). Catalysed by dephospho-CoA kinase: K788_0006830.

## Pyrimidine degradation, uracil => beta-alanine, thymine => 3-aminoisobutanoate (module M00046, complete in this genome)
1. Uracil <=> 5,6-Dihydrouracil. 5,6-Dihydrouracil + NAD+ <=> Uracil + NADH + H+ (R00977, EC 1.3.1.1). Catalysed by dihydropyrimidine dehydrogenase (NAD+) subunit PreT: K788_0006471; dihydropyrimidine dehydrogenase (NAD+) subunit PreA: K788_0006472.
2. 5,6-Dihydrouracil => 3-Ureidopropionate. 5,6-Dihydrouracil + H2O <=> 3-Ureidopropionate (R02269, EC 3.5.2.2). Catalysed by dihydropyrimidinase: K788_0006474.
3. 3-Ureidopropionate => beta-Alanine. 3-Ureidopropionate + H2O <=> beta-Alanine + CO2 + Ammonia (R00905, EC 3.5.1.6). Catalysed by beta-ureidopropionase / N-carbamoyl-L-amino-acid hydrolase: K788_0001420, K788_0001276, K788_0006470, K788_0006395, K788_0004188.
4. New starting compound: Thymine => (R)-5,6-Dihydrothymine. (R)-5,6-Dihydrothymine + NAD+ <=> Thymine + NADH + H+ (R11026, EC 1.3.1.1). Catalysed by dihydropyrimidine dehydrogenase (NAD+) subunit PreT: K788_0006471; dihydropyrimidine dehydrogenase (NAD+) subunit PreA: K788_0006472.
5. (R)-5,6-Dihydrothymine => (R)-3-Ureidoisobutyrate. (R)-5,6-Dihydrothymine + H2O <=> (R)-3-Ureidoisobutyrate (R03055, EC 3.5.2.2). Catalysed by dihydropyrimidinase: K788_0006474.
6. (R)-3-Ureidoisobutyrate => (R)-3-Amino-2-methylpropanoate. (R)-3-Ureidoisobutyrate + H2O <=> (R)-3-Amino-2-methylpropanoate + CO2 + Ammonia (R04666, EC 3.5.1.6). Catalysed by beta-ureidopropionase / N-carbamoyl-L-amino-acid hydrolase: K788_0001420, K788_0001276, K788_0006470, K788_0006395, K788_0004188.

## Further reactions
3-Aminopropanal => beta-Alanine. 3-Aminopropanal + NAD+ + H2O <=> beta-Alanine + NADH + H+ (R00904, EC 1.2.1.3). Catalysed by aldehyde dehydrogenase (NAD+): K788_0002284, K788_0007870, K788_0006283, K788_0004674, K788_0001687, K788_0005153, K788_0001146, K788_0001842, K788_0005927, K788_0006540, K788_0008258, K788_0005291, K788_0005310, K788_0003847.
CoA + Apo-[acyl-carrier protein] => Acyl-carrier protein + Adenosine 3',5'-bisphosphate. CoA + Apo-[acyl-carrier protein] <=> Adenosine 3',5'-bisphosphate + Acyl-carrier protein (R01625, EC 2.7.8.7, 2.7.8.-). Catalysed by holo-[acyl-carrier protein] synthase: K788_0005560; 4'-phosphopantetheinyl transferase: K788_0002477.
Pyruvate => (S)-2-Acetolactate. (S)-2-Acetolactate + CO2 <=> 2 Pyruvate (R00226, EC 2.2.1.6). Catalysed by acetolactate synthase I/II/III large subunit: K788_0006633, K788_0008163, K788_0000826, K788_0006047, K788_0003638, K788_0006032, K788_0006003, K788_0001350; acetolactate synthase I/III small subunit: K788_0008164.
(S)-2-Acetolactate => (R)-2,3-Dihydroxy-3-methylbutanoate. (R)-2,3-Dihydroxy-3-methylbutanoate + NADP+ <=> (S)-2-Acetolactate + NADPH + H+ (R04439, EC 1.1.1.86). Catalysed by ketol-acid reductoisomerase: K788_0008165.
(R)-2,3-Dihydroxy-3-methylbutanoate => 3-Methyl-2-oxobutanoic acid. (R)-2,3-Dihydroxy-3-methylbutanoate <=> 3-Methyl-2-oxobutanoic acid + H2O (R04441, EC 4.2.1.9). Catalysed by dihydroxy-acid dehydratase: K788_0008263, K788_0008055.
Pantetheine => Pantetheine 4'-phosphate. ATP + Pantetheine <=> ADP + Pantetheine 4'-phosphate (R02971, EC 2.7.1.33). Catalysed by type III pantothenate kinase: K788_0004117.
N-((R)-Pantothenoyl)-L-cysteine => (R)-4'-Phosphopantothenoyl-L-cysteine. ATP + N-((R)-Pantothenoyl)-L-cysteine <=> ADP + (R)-4'-Phosphopantothenoyl-L-cysteine (R04391, EC 2.7.1.33). Catalysed by type III pantothenate kinase: K788_0004117.

## Modules complete in this genome
Valine/isoleucine biosynthesis, pyruvate => valine / 2-oxobutanoate => isoleucine (M00019)
Pyrimidine degradation, uracil => beta-alanine, thymine => 3-aminoisobutanoate (M00046)
Pantothenate biosynthesis, valine/L-aspartate => pantothenate (M00119)
Coenzyme A biosynthesis, pantothenate => CoA (M00120)
